L-ascorbate biosynthesis in Thermocatellispora tengchongensis

Class: Cofactor biosynthesis. Proteins placed by automatic annotation (unreviewed entries).

Other members. Genes: HNP84_005087 (A0A840PBY2)
